# Cellular respiration > oxidative phosphorylation > cytochrome c reductase complex > component cytochrome c1

Organism: Secale cereale
Source: MapMan bin assignment (PLAZA 5.0)

Genes assigned to this bin (4):
GWHGASIY017363, GWHGASIY012300, GWHGASIY002682, GWHGASIY039138

Identifier: 2.4.3.2
Parent bin: Cellular respiration > oxidative phosphorylation > cytochrome c reductase complex
